# Streptococcus agalactiae CU_GBS_98

Carbohydrate-active enzymes of this genome, by CAZy family (locus or protein name [GenBank protein]).
Taxonomy ID: 1311
Lineage: cellular organisms; Bacteria; Bacillati; Bacillota; Bacilli; Lactobacillales; Streptococcaceae; Streptococcus
Glycoside Hydrolases (GH) in 20 proteins; GlycosylTransferases (GT) in 34 proteins; Polysaccharide Lyases (PL) in 2 proteins; Carbohydrate Esterases (CE) in 3 proteins; Carbohydrate-Binding Modules (CBM) in 8 proteins

GH1
  CUGBS98_00792 (Bglh_1) [AMQ16402.1]
  CUGBS98_01065 (Bglh_2) [AMQ16674.1]
GH2
  CUGBS98_00701 (UidA) [AMQ16311.1]
GH3
  CUGBS98_00708 (Nag3) [AMQ16318.1]
GH13
  CUGBS98_00711 [AMQ16321.1]
  CUGBS98_00224 (TreA) [AMQ15866.1]
  CUGBS98_01789 (DexB) [AMQ17392.1]
GH23
  CUGBS98_01663 (IaP) [AMQ17267.1]
  CUGBS98_01035 [AMQ16644.1]
GH25
  CUGBS98_00757 [AMQ16367.1]
GH32
  CUGBS98_01588 (ScrB) [AMQ17192.1]
GH33
  CUGBS98_01797 (Nana_2) [AMQ17400.1]
GH36
  CUGBS98_00503 (RafA) [AMQ16114.1]
GH73
  CUGBS98_01777 [AMQ17380.1]
  CUGBS98_00114 (LytG) [AMQ15762.1]
GH77
  CUGBS98_01359 (MalQ) [AMQ16963.1]
GHnc
  CUGBS98_02031 (IsaA) [AMQ17633.1]
GT1
  CUGBS98_01140 (fragment) [AMQ16746.1]
  CUGBS98_01139 (fragment) [AMQ16745.1]
  CUGBS98_00674 [AMQ16284.1]
GT2
  CUGBS98_01137 (Epsj_1) [AMQ16743.1]
  CUGBS98_01458 (IcaA) (fragment) [AMQ17062.1]
  CUGBS98_01336 (Epse_1) [AMQ16940.1]
  CUGBS98_01342 [AMQ16946.1]
  CUGBS98_01374 (Epsj_2) [AMQ16978.1]
  CUGBS98_01332 [AMQ16936.1]
  CUGBS98_01136 (EpsH) [AMQ16742.1]
  CUGBS98_01335 [AMQ16939.1]
  CUGBS98_00464 (WfgD) [AMQ16076.1]
  CUGBS98_01343 (Epse_2) [AMQ16947.1]
  CUGBS98_01398 (CsbB) [AMQ17002.1]
GT4
  CUGBS98_01331 (PglA) [AMQ16935.1]
  CUGBS98_00713 (MgS) [AMQ16323.1]
  CUGBS98_01344 [AMQ16948.1]
  CUGBS98_01367 (Gtf1) [AMQ16971.1]
  CUGBS98_00712 (DgS) [AMQ16322.1]
GT5
  CUGBS98_00854 (GlgA) [AMQ16464.1]
GT8
  CUGBS98_01366 (Gtf2_1) [AMQ16970.1]
  CUGBS98_01377 (Gtf2_3) [AMQ16981.1]
  CUGBS98_00812 (Gspa_1) [AMQ16422.1]
  CUGBS98_01376 (Gspa_3) [AMQ16980.1]
  CUGBS98_01375 (Gspa_2) [AMQ16979.1]
GT28
  CUGBS98_00550 (MurG) [AMQ16161.1]
GT35
  CUGBS98_01358 (GlgP) [AMQ16962.1]
GT51
  CUGBS98_00335 (PonA) [AMQ15961.1]
  CUGBS98_01913 (Pbpf_2) [AMQ17515.1]
  CUGBS98_00189 (Pbpf_1) [AMQ15831.1]
GT101
  CUGBS98_01373 (Gtf2_2) [AMQ16977.1]
GT113
  CUGBS98_01378 (WbbI) [AMQ16982.1]
GT119
  CUGBS98_00762 (FtsW) [AMQ16372.1]
  CUGBS98_00627 (RodA) [AMQ16237.1]
PL12
  CUGBS98_01772 (fragment) [AMQ17375.1]
CE4
  CUGBS98_00824 (PgdA) [AMQ16434.1]
CE7
  CUGBS98_00043 (CaH) [AMQ15710.1]
CE9
  CUGBS98_00303 (NagA) [AMQ15929.1]
CBM41+CBM41+CBM48+GH13
  CUGBS98_01185 (PulA) [AMQ16791.1]
CBM41+CBM48+GH13
  CUGBS98_00850 (AmyX) [AMQ16460.1]
CBM48+GH13
  CUGBS98_00851 (GlgB) [AMQ16461.1]
CBM50
  CUGBS98_02032 (LytN) [AMQ17634.1]
  CUGBS98_00034 [AMQ15701.1]
CBM70+PL8
  CUGBS98_01167 (HylB) [AMQ16773.1]